A KEGG organism pathway
Organism: Staphylococcus debuckii (Prokaryotes > Bacteria > Bacilli > Staphylococcus)
The steps and any description are KEGG's general ones. This genome's genes are matched to them by orthology.

[Reaction sequence 1]
1) Sulfate <=> Adenylyl sulfate. ATP + Sulfate <=> Diphosphate + Adenylyl sulfate (R00529, EC 2.7.7.4). Catalysed by sulfate adenylyltransferase: sat (CNQ82_00735).
2) Adenylyl sulfate => 3'-Phosphoadenylyl sulfate. ATP + Adenylyl sulfate <=> ADP + 3'-Phosphoadenylyl sulfate (R00509, EC 2.7.1.25). Catalysed by adenylylsulfate kinase: cysC (CNQ82_00730).
3) 3'-Phosphoadenylyl sulfate => Sulfite. Thioredoxin + 3'-Phosphoadenylyl sulfate <=> Thioredoxin disulfide + Sulfite + Adenosine 3',5'-bisphosphate (R02021, EC 1.8.4.8). Catalysed by phosphoadenosine phosphosulfate reductase: CNQ82_00760.
4) Sulfite <=> Hydrogen sulfide. Hydrogen sulfide + 3 NADP+ + 3 H2O <=> Sulfite + 3 NADPH + 3 H+ (R00858, EC 1.8.1.2). Catalysed by sulfite reductase (NADPH) flavoprotein alpha-component: CNQ82_00755; sulfite reductase (NADPH) hemoprotein beta-component: cysI (CNQ82_00750).

[Reaction sequence 2]
1) L-Serine => O-Acetyl-L-serine. L-Serine + Acetyl-CoA <=> O-Acetyl-L-serine + CoA (R00586, EC 2.3.1.30). Catalysed by serine O-acetyltransferase: cysE (CNQ82_00080), cysE (CNQ82_13045).
2) O-Acetyl-L-serine + Hydrogen sulfide => L-Cysteine. O-Acetyl-L-serine + Hydrogen sulfide <=> L-Cysteine + Acetate (R00897, EC 2.5.1.47). Catalysed by cysteine synthase: cysK (CNQ82_00265).

[Further reactions]
  3'-Phosphoadenylyl sulfate => Adenylyl sulfate. 3'-Phosphoadenylyl sulfate + H2O <=> Adenylyl sulfate + Orthophosphate (R00508, EC 3.1.3.7). Catalysed by bifunctional oligoribonuclease and PAP phosphatase NrnA: CNQ82_08350.
  L-Homocysteine => Hydrogen sulfide. L-Homocysteine + H2O <=> Hydrogen sulfide + Ammonia + 2-Oxobutanoate (R01283, EC 4.4.1.2). Catalysed by cystathionine gamma-lyase / homocysteine desulfhydrase: CNQ82_00630.
  Hydrogen sulfide => Polysulfide. n Hydrogen sulfide + n Quinone <=> Polysulfide + n Hydroquinone (R10152, EC 1.8.5.4). Catalysed by sulfide:quinone oxidoreductase: CNQ82_12075.
  L-Homoserine => O-Succinyl-L-homoserine. Succinyl-CoA + L-Homoserine <=> CoA + O-Succinyl-L-homoserine (R01777, EC 2.3.1.46). Catalysed by homoserine O-succinyltransferase/O-acetyltransferase: CNQ82_06860.

This pathway is Sulfur metabolism - Staphylococcus debuckii.
KEGG pathway sdb00920
Class: Metabolism > Energy metabolism

[Modules complete in this genome]
  Cysteine biosynthesis, serine => cysteine (M00021)
  Assimilatory sulfate reduction, sulfate => H2S (M00176)
